Urea degradation in Viridibacillus arvi

Class: Nitrogen metabolism. Proteins placed by automatic annotation (unreviewed entries).

Sub-pathway: CO(2) and NH(3) from urea (urease route)
Step 1 of 1: urease (EC 3.5.1.5). Genes: ureA (AMD00_21315, A0A0M0L7Y7), ureB (AMD00_21310, A0A0M0L801), ureC (AMD00_21305, A0A0M0L856)
  urea + 2 H2O + H(+) = hydrogencarbonate + 2 NH4(+) [RHEA:20557]
